L-histidine biosynthesis in Kitasatospora acidiphila

Class: Amino-acid biosynthesis. Proteins placed by automatic annotation (unreviewed entries).

Sub-pathway: L-histidine from 5-phospho-alpha-D-ribose 1-diphosphate
Step 1 of 9: ATP phosphoribosyltransferase (EC 2.4.2.17). Genes: hisG (E6W39_04990, A0A540VY72)
  1-(5-phospho-beta-D-ribosyl)-ATP + diphosphate = 5-phospho-alpha-D-ribose 1-diphosphate + ATP [RHEA:18473]
Step 2 of 9: phosphoribosyl-ATP diphosphatase (EC 3.6.1.31). Genes: hisE (E6W39_04995, A0A540VY91)
  1-(5-phospho-beta-D-ribosyl)-ATP + H2O = 1-(5-phospho-beta-D-ribosyl)-5'-AMP + diphosphate + H(+) [RHEA:22828]
Step 3 of 9: phosphoribosyl-AMP cyclohydrolase (EC 3.5.4.19); phosphoribosyl-ATP diphosphatase (EC 3.6.1.31). Genes: hisI (E6W39_30955, A0A540WF82)
  1-(5-phospho-beta-D-ribosyl)-5'-AMP + H2O = 1-(5-phospho-beta-D-ribosyl)-5-[(5-phospho-beta-D-ribosylamino)methylideneamino]imidazole-4-carboxamide [RHEA:20049]
  1-(5-phospho-beta-D-ribosyl)-ATP + H2O = 1-(5-phospho-beta-D-ribosyl)-5'-AMP + diphosphate + H(+) [RHEA:22828]
Step 4 of 9: 1-(5-phosphoribosyl)-5-[(5-phosphoribosylamino)methylideneamino]imidazole-4-carboxamide isomerase (EC 5.3.1.16); phosphoribosylanthranilate isomerase (EC 5.3.1.24). Genes: priA (E6W39_30935, A0A540WBQ5)
  1-(5-phospho-beta-D-ribosyl)-5-[(5-phospho-beta-D-ribosylamino)methylideneamino]imidazole-4-carboxamide = 5-[(5-phospho-1-deoxy-D-ribulos-1-ylimino)methylamino]-1-(5-phospho-beta-D-ribosyl)imidazole-4-carboxamide [RHEA:15469]
  N-(5-phospho-beta-D-ribosyl)anthranilate = 1-(2-carboxyphenylamino)-1-deoxy-D-ribulose 5-phosphate [RHEA:21540]
Step 5 of 9: imidazole glycerol-phosphate synthase (EC 4.3.2.10). Genes: hisF (E6W39_30945, A0A540WA03)
  5-[(5-phospho-1-deoxy-D-ribulos-1-ylimino)methylamino]-1-(5-phospho-beta-D-ribosyl)imidazole-4-carboxamide + L-glutamine = D-erythro-1-(imidazol-4-yl)glycerol 3-phosphate + 5-amino-1-(5-phospho-beta-D-ribosyl)imidazole-4-carboxamide + L-glutamate + H(+) [RHEA:24793]
Step 5 of 9: imidazole glycerol-phosphate synthase (EC 4.3.2.10); glutaminase (EC 3.5.1.2). Genes: hisH (E6W39_30930, A0A540WA01)
  5-[(5-phospho-1-deoxy-D-ribulos-1-ylimino)methylamino]-1-(5-phospho-beta-D-ribosyl)imidazole-4-carboxamide + L-glutamine = D-erythro-1-(imidazol-4-yl)glycerol 3-phosphate + 5-amino-1-(5-phospho-beta-D-ribosyl)imidazole-4-carboxamide + L-glutamate + H(+) [RHEA:24793]
  L-glutamine + H2O = L-glutamate + NH4(+) [RHEA:15889]
Step 6 of 9: imidazoleglycerol-phosphate dehydratase (EC 4.2.1.19). Genes: hisB (E6W39_30925, A0A540WA42)
  D-erythro-1-(imidazol-4-yl)glycerol 3-phosphate = 3-(imidazol-4-yl)-2-oxopropyl phosphate + H2O [RHEA:11040]
Step 7 of 9: histidinol-phosphate transaminase (EC 2.6.1.9). Genes: hisC (E6W39_30920, A0A540W9Y2)
  L-histidinol phosphate + 2-oxoglutarate = 3-(imidazol-4-yl)-2-oxopropyl phosphate + L-glutamate [RHEA:23744]
Step 8 of 9: histidinol-phosphatase (EC 3.1.3.15). Genes: E6W39_38595 (A0A540WD98)
  L-histidinol phosphate + H2O = L-histidinol + phosphate [RHEA:14465]
Step 8 of 9: histidinol-phosphatase (EC 3.1.3.15); inositol-phosphate phosphatase (EC 3.1.3.25). Genes: hisN (E6W39_16405, A0A540W3H2)
  L-histidinol phosphate + H2O = L-histidinol + phosphate [RHEA:14465]
  a myo-inositol phosphate + H2O = myo-inositol + phosphate [RHEA:24056]
Step 9 of 9: histidinol dehydrogenase (EC 1.1.1.23). Genes: hisD (E6W39_30915, A0A540W9Y6)
  L-histidinol + 2 NAD(+) + H2O = L-histidine + 2 NADH + 3 H(+) [RHEA:20641]
